Organism: Solanum tuberosum
Source: MapMan bin assignment (PLAZA 5.0)

Component BDP1 (1):
LOC102601114

MapMan bin: RNA biosynthesis > RNA polymerase III-dependent transcription > TFIIIb transcription factor complex
Identifier: 15.4.3
Parent bin: RNA biosynthesis > RNA polymerase III-dependent transcription
Child terms with annotated genes: RNA biosynthesis > RNA polymerase III-dependent transcription > TFIIIb transcription factor complex > component BDP1 (1)
